Pathway: Citrate cycle (TCA cycle) - Stanieria cyanosphaera
KEGG pathway scs00020
Organism: Stanieria cyanosphaera (Prokaryotes > Bacteria > Cyanobacteriota > Stanieria)
Projected from a reference pathway through KEGG orthologs, so not all of it need apply to this organism.
Class: Metabolism > Carbohydrate metabolism

The citrate cycle (TCA cycle, Krebs cycle) is an important aerobic pathway for the final steps of the oxidation of carbohydrates and fatty acids. The cycle starts with acetyl-CoA, the activated form of acetate, derived from glycolysis and pyruvate oxidation for carbohydrates and from beta oxidation of fatty acids. The two-carbon acetyl group in acetyl-CoA is transferred to the four-carbon compound of oxaloacetate to form the six-carbon compound of citrate. In a series of reactions two carbons in citrate are oxidized to CO2 and the reaction pathway supplies NADH for use in the oxidative phosphorylation and other metabolic processes. The pathway also supplies important precursor metabolites including 2-oxoglutarate. At the end of the cycle the remaining four-carbon part is transformed back to oxaloacetate. According to the genome sequence data, many organisms seem to lack genes for the full cycle, but contain genes for specific segments.

## Citrate cycle, first carbon oxidation, oxaloacetate => 2-oxoglutarate (module M00010, complete in this genome)
1. Oxaloacetate + Acetyl-CoA <=> Citrate. Citrate + CoA <=> Acetyl-CoA + H2O + Oxaloacetate (R00351, EC 2.3.3.1). Catalysed by citrate synthase: Sta7437_1276.
2. Citrate <=> Isocitrate. Citrate <=> cis-Aconitate + H2O (R01325, EC 4.2.1.3). Catalysed by aconitate hydratase 2 / 2-methylisocitrate dehydratase: Sta7437_2836. Then: Isocitrate <=> cis-Aconitate + H2O (R01900, EC 4.2.1.3). Catalysed by aconitate hydratase 2 / 2-methylisocitrate dehydratase: Sta7437_2836. Alternatively: Citrate <=> Isocitrate (R01324, EC 4.2.1.3). Catalysed by aconitate hydratase 2 / 2-methylisocitrate dehydratase: Sta7437_2836.
3. Isocitrate => 2-Oxoglutarate. Isocitrate + NADP+ <=> Oxalosuccinate + NADPH + H+ (R01899, EC 1.1.1.42). Catalysed by isocitrate dehydrogenase: Sta7437_3724. Then: Oxalosuccinate <=> 2-Oxoglutarate + CO2 (R00268, EC 1.1.1.42). Catalysed by isocitrate dehydrogenase: Sta7437_3724. Alternatively: Isocitrate + NADP+ <=> 2-Oxoglutarate + CO2 + NADPH + H+ (R00267, EC 1.1.1.42). Catalysed by isocitrate dehydrogenase: Sta7437_3724.

## Pyruvate oxidation, pyruvate => acetyl-CoA (module M00307, complete in this genome)
1. Pyruvate + Thiamin diphosphate => 2-(alpha-Hydroxyethyl)thiamine diphosphate. Pyruvate + Thiamin diphosphate <=> 2-(alpha-Hydroxyethyl)thiamine diphosphate + CO2 (R00014, EC 1.2.4.1). Catalysed by pyruvate dehydrogenase E1 component subunit alpha: Sta7437_4178; pyruvate dehydrogenase E1 component subunit beta: Sta7437_0867.
2. 2-(alpha-Hydroxyethyl)thiamine diphosphate + Enzyme N6-(lipoyl)lysine <=> [Dihydrolipoyllysine-residue acetyltransferase] S-acetyldihydrolipoyllysine + Thiamin diphosphate (R03270, EC 1.2.4.1). Catalysed by pyruvate dehydrogenase E1 component subunit alpha: Sta7437_4178; pyruvate dehydrogenase E1 component subunit beta: Sta7437_0867.
3. [Dihydrolipoyllysine-residue acetyltransferase] S-acetyldihydrolipoyllysine <=> Acetyl-CoA + Enzyme N6-(dihydrolipoyl)lysine. Acetyl-CoA + Enzyme N6-(dihydrolipoyl)lysine <=> CoA + [Dihydrolipoyllysine-residue acetyltransferase] S-acetyldihydrolipoyllysine (R02569, EC 2.3.1.12). Catalysed by pyruvate dehydrogenase E2 component (dihydrolipoyllysine-residue acetyltransferase): Sta7437_1277.
Alternative to steps 1-3: Pyruvate => Acetyl-CoA. Pyruvate + CoA + NAD+ <=> Acetyl-CoA + CO2 + NADH + H+ (R00209, EC 1.2.1.104). Catalysed by pyruvate dehydrogenase E1 component subunit alpha: Sta7437_4178; pyruvate dehydrogenase E1 component subunit beta: Sta7437_0867; dihydrolipoyl dehydrogenase: Sta7437_3917; pyruvate dehydrogenase E2 component (dihydrolipoyllysine-residue acetyltransferase): Sta7437_1277.
4. Enzyme N6-(dihydrolipoyl)lysine <=> Enzyme N6-(lipoyl)lysine. Enzyme N6-(dihydrolipoyl)lysine + NAD+ <=> Enzyme N6-(lipoyl)lysine + NADH + H+ (R07618, EC 1.8.1.4). Catalysed by dihydrolipoyl dehydrogenase: Sta7437_3917.

## Citrate cycle (TCA cycle, Krebs cycle) (module M00009, partly present)
1. Acetyl-CoA + Oxaloacetate <=> Citrate. Reaction R00351 (Sta7437_1276), as in step 1 of module M00010.
2. Citrate <=> Isocitrate. Reaction R01325 (Sta7437_2836), as in step 2 of module M00010. Then: Reaction R01900 (Sta7437_2836), as in step 2 of module M00010. Alternatively: Reaction R01324 (Sta7437_2836), as in step 2 of module M00010.
3. Isocitrate => 2-Oxoglutarate. Reaction R01899 (Sta7437_3724), as in step 3 of module M00010. Then: Reaction R00268 (Sta7437_3724), as in step 3 of module M00010. Alternatively: Reaction R00267 (Sta7437_3724), as in step 3 of module M00010.
4. 2-Oxoglutarate + Enzyme N6-(lipoyl)lysine => [Dihydrolipoyllysine-residue succinyltransferase] S-succinyldihydrolipoyllysine. Reaction R00621 then R03316 or R01700. No gene is listed for this step.
5. [Dihydrolipoyllysine-residue succinyltransferase] S-succinyldihydrolipoyllysine <=> Succinyl-CoA + Enzyme N6-(dihydrolipoyl)lysine. Succinyl-CoA + Enzyme N6-(dihydrolipoyl)lysine <=> CoA + [Dihydrolipoyllysine-residue succinyltransferase] S-succinyldihydrolipoyllysine (R02570, EC 2.3.1.61). Catalysed by 2-oxoglutarate dehydrogenase E2 component (dihydrolipoamide succinyltransferase): Sta7437_0420.
6. Enzyme N6-(dihydrolipoyl)lysine <=> Enzyme N6-(lipoyl)lysine. Reaction R07618 (Sta7437_3917), as in step 4 of module M00307.
7. Succinyl-CoA <=> Succinate. ATP + Succinate + CoA <=> ADP + Orthophosphate + Succinyl-CoA (R00405, EC 6.2.1.5). Catalysed by succinyl-CoA synthetase alpha subunit: Sta7437_3009; succinyl-CoA synthetase beta subunit: Sta7437_3008.
8. Succinate <=> Fumarate. Quinone + Succinate <=> Hydroquinone + Fumarate (R02164, EC 1.3.5.1). Catalysed by succinate dehydrogenase flavoprotein subunit: Sta7437_2571; succinate dehydrogenase iron-sulfur subunit: Sta7437_1415; succinate dehydrogenase cytochrome b subunit: Sta7437_1359.
9. Fumarate <=> (S)-Malate. Reaction R01082. No gene is listed for this step.
10. (S)-Malate => Oxaloacetate. (S)-Malate + Quinone <=> Oxaloacetate + Hydroquinone (R00361, EC 1.1.5.4). Catalysed by malate dehydrogenase (quinone): Sta7437_3734.

## Modules complete in this genome
Citrate cycle, first carbon oxidation, oxaloacetate => 2-oxoglutarate (M00010)
Pyruvate oxidation, pyruvate => acetyl-CoA (M00307)
